Arginine biosynthesis in Paludicola MB14-C6

Genome GCF_030908625.1 (Clostridia); 10 of 12 orthologous groups present.

- ArgA, N-acetylglutamate synthase (COG1246; EC 2.3.1.1): RBG61_RS11805 (WP_307943753.1, 146 aa)
- ArgJ, Glutamate N-acetyltransferase (ornithine transacetylase) (COG1364; EC 2.3.1.1;EC 2.3.1.35): RBG61_RS09245 (WP_307942888.1, 412 aa)
- ArgB, N-acetylglutamate kinase (COG0548; EC 2.7.2.8): RBG61_RS09250 (WP_307942889.1, 287 aa)
- ArgC, N-acetyl-gamma-glutamylphosphate reductase (COG0002; EC 1.2.1.38): RBG61_RS09240 (WP_307942887.1, 315 aa)
- ArgD, Acetylornithine aminotransferase (COG4992; EC 2.6.1.11;EC 2.6.1.17): RBG61_RS09255 (WP_307942890.1, 390 aa)
- CarA, Carbamoylphosphate synthase small subunit (COG0505; EC 6.3.5.5): RBG61_RS10500 (WP_307943251.1, 365 aa)
- CarB, Carbamoylphosphate synthase large subunit (COG0458; EC 6.3.5.5): RBG61_RS10505 (WP_307943252.1, 1065 aa)
- ArgF, Ornithine carbamoyltransferase (COG0078; EC 2.1.3.3): RBG61_RS09260 (WP_307942891.1, 301 aa)
- ArgG, Argininosuccinate synthase (COG0137; EC 6.3.4.5): RBG61_RS09230 (WP_307947244.1, 408 aa)
- ArgH, Argininosuccinate lyase (COG0165; EC 4.3.2.1): RBG61_RS09235 (WP_307942886.1, 457 aa)
Not found in this genome: ArgD (COG0160), ArgE (COG0624)
